Coenzyme A biosynthesis in Oribacterium asaccharolyticum ACB7

Class: Cofactor biosynthesis. Proteins placed by automatic annotation (unreviewed entries).

Sub-pathway: CoA from (R)-pantothenate
Step 1 of 5: pantothenate kinase (EC 2.7.1.33). Genes: coaX (HMPREF9624_01492, G9WWP8)
  (R)-pantothenate + ATP = (R)-4'-phosphopantothenate + ADP + H(+) [RHEA:16373]
Step 4 of 5: pantetheine-phosphate adenylyltransferase (EC 2.7.7.3). Genes: coaD (HMPREF9624_00613, G9WUA3)
  (R)-4'-phosphopantetheine + ATP + H(+) = 3'-dephospho-CoA + diphosphate [RHEA:19801]
Step 5 of 5: dephospho-CoA kinase (EC 2.7.1.24). Genes: coaE (HMPREF9624_00310, G9WUI5)
  3'-dephospho-CoA + ATP = ADP + CoA + H(+) [RHEA:18245]
